One subsystem of AGORA2 Flavobacterium cheniae DSM 22462, a genome-scale metabolic model of Flavobacterium cheniae DSM 22462, version 2.01: 93 reactions and 11 genes.

- 1-acyl-sn-glycerol 3-phosphate(2-) + Dodecanoyl-ACP (n-C12:0ACP) -> acyl carrier protein + 1,2-didodecanoyl-sn-glycerol 3-phosphate in the cytosol. 1-tetradecanoyl-sn-glycerol 3-phosphate O-acyltransferase (n-C12:0) (EC 2.3.1.51), encoded by Flavobacterium_cheniae_DSM_22462__.RAST.CDS.1463 or Flavobacterium_cheniae_DSM_22462__.RAST.CDS.1517.
- 2-methylbutanoyl-CoA(4-) + acyl carrier protein <-> 2-methylbutanoyl-ACP,2-methylbutyryl-ACP + CoA in the cytosol. 2-methylbutanoyl-CoA[acyl-carrier-protein] transferase (EC 2.3.1.180), encoded by Flavobacterium_cheniae_DSM_22462__.RAST.CDS.1143.
- 14-methyl-hexa-decanoyl-ACP + CoA <-> acyl carrier protein + fa12coa,Anteiso-C17:0 CoA Anteisoheptadecanoyl-CoA in the cytosol. 14-methyl-hexa-decanoyl-ACP[acyl-carrier-protein] transferase (EC 2.3.1.180), encoded by Flavobacterium_cheniae_DSM_22462__.RAST.CDS.1143.
- 12-methyl-tetra-decanoyl-ACP + CoA <-> acyl carrier protein + fa4coa,Anteiso-C15:0 CoA Anteisopentadecanoyl-CoA in the cytosol. 12-methyl-tetra-decanoyl-ACP[acyl-carrier-protein] transferase (EC 2.3.1.180), encoded by Flavobacterium_cheniae_DSM_22462__.RAST.CDS.1143.
- acyl carrier protein + isobutyryl-CoA(4-) <-> 2-methylpropionyl-ACP,isobutyryl-ACP + CoA in the cytosol. 2-methylpropionyl-CoA[acyl-carrier-protein] transferase (EC 2.3.1.180), encoded by Flavobacterium_cheniae_DSM_22462__.RAST.CDS.1143.
- 14-methyl-pentadecanoyl-ACP + CoA <-> acyl carrier protein + fa6coa,Iso-C16:0 CoA Isohexadecanoyl-CoA in the cytosol. 14-methyl-pentadecanoyl-ACP[acyl-carrier-protein] transferase (EC 2.3.1.180), encoded by Flavobacterium_cheniae_DSM_22462__.RAST.CDS.1143.
- 15-methyl-hexa-decanoyl-ACP + CoA <-> acyl carrier protein + fa11coa, Iso-C17:0 CoA Isoheptadecanoyl-CoA in the cytosol. 15-methyl-hexa-decanoyl-ACP[acyl-carrier-protein] transferase (EC 2.3.1.180), encoded by Flavobacterium_cheniae_DSM_22462__.RAST.CDS.1143.
- 13-methyl-tetra-decanoyl-ACP + CoA <-> acyl carrier protein + fa3coa,Iso-C15:0 CoA Isopentadecanoyl-CoA in the cytosol. 13-methyl-tetra-decanoyl-ACP[acyl-carrier-protein] transferase (EC 2.3.1.180), encoded by Flavobacterium_cheniae_DSM_22462__.RAST.CDS.1143.
- 12-methyl-tridecanoyl-ACP + CoA <-> acyl carrier protein + fa1coa,Iso-C14:0 CoA Isotetradecanoyl-CoA in the cytosol. 12-methyl-tridecanoyl-ACP[acyl-carrier-protein] transferase (EC 2.3.1.180), encoded by Flavobacterium_cheniae_DSM_22462__.RAST.CDS.1143.
- acyl carrier protein + Isovaleryl-CoA <-> 3-methylbutanoyl-ACP,isovaleryl-ACP + CoA in the cytosol. 3-methylbutanoyl-CoA[acyl-carrier-protein] transferase (EC 2.3.1.180), encoded by Flavobacterium_cheniae_DSM_22462__.RAST.CDS.1143.
- CoA + Palmitoyl-ACP (n-C16:0ACP) <-> acyl carrier protein + Palmitoyl-CoA (n-C16:0CoA) in the cytosol. hexadecanoyl-ACP[acyl-carrier-protein] transferase (EC 2.3.1.180), encoded by Flavobacterium_cheniae_DSM_22462__.RAST.CDS.1143.
- CoA + Octadecanoyl-ACP (n-C18:0ACP) <-> acyl carrier protein + Stearoyl-CoA (n-C18:0CoA) in the cytosol. stearyl-ACP[acyl-carrier-protein] transferase (EC 2.3.1.180), encoded by Flavobacterium_cheniae_DSM_22462__.RAST.CDS.1143.
- CoA + Myristoyl-ACP (n-C14:0ACP) <-> acyl carrier protein + Tetradecanoyl-CoA (n-C14:0CoA) in the cytosol. tetradecanoyl-ACP[acyl-carrier-protein] transferase (EC 2.3.1.180), encoded by Flavobacterium_cheniae_DSM_22462__.RAST.CDS.1143.
- 1-tetradecanoyl-sn-glycerol 3-phosphate + Tetradecanoyl-CoA (n-C14:0CoA) -> CoA + 1,2-ditetradecanoyl-sn-glycerol 3-phosphate in the cytosol. myristoyl-1-acylglycerol-3-phosphate O-acyltransferase (EC 2.3.1.51), encoded by Flavobacterium_cheniae_DSM_22462__.RAST.CDS.1463 or Flavobacterium_cheniae_DSM_22462__.RAST.CDS.1517.
- CTP + H+ + 1,2-ditetradecanoyl-sn-glycerol 3-phosphate -> CDP-1,2-ditetradecanoylglycerol + Diphosphate in the cytosol. CDP-diacylglycerol synthetase (n-C14:0) (EC 2.7.7.41), encoded by Flavobacterium_cheniae_DSM_22462__.RAST.CDS.2429.
- CDP-1,2-ditetradecanoylglycerol + L-serine -> CMP + H+ + phosphatidylserine (ditetradecanoyl, n-C14:0) in the cytosol. Phosphatidylserine syntase (n-C14:0) (EC 2.7.8.8), encoded by Flavobacterium_cheniae_DSM_22462__.RAST.CDS.1910.
- H+ + phosphatidylserine (ditetradecanoyl, n-C14:0) -> CO2 + phosphatidylethanolamine (ditetradecanoyl, n-C14:0) in the cytosol. Phosphatidylserine decarboxylase (n-C14:0) (EC 4.1.1.65), encoded by Flavobacterium_cheniae_DSM_22462__.RAST.CDS.2430.
- 1-octadecanoyl-sn-glycerol 3-phosphate + Stearoyl-CoA (n-C18:0CoA) -> CoA + 1,2-dioctadecanoyl-sn-glycerol 3-phosphate in the cytosol. stearoyl-1-acylglycerol-3-phosphate O-acyltransferase (EC 2.3.1.51), encoded by Flavobacterium_cheniae_DSM_22462__.RAST.CDS.1517 or Flavobacterium_cheniae_DSM_22462__.RAST.CDS.1463.
- H+ + 1,2-dioctadecanoyl-sn-glycerol 3-phosphate + Phosphatidylglycerol (dioctadecanoyl, n-C18:0) -> cardiolipin (tetraoctadecanoyl, n-C18:0) + H2O in the cytosol. cardiolipin hydrolase periplasm n C18 0, no gene assigned.
- 2 Phosphatidylglycerol (dioctadecanoyl, n-C18:0) <-> cardiolipin (tetraoctadecanoyl, n-C18:0) + Glycerol in the cytosol. stearoyl-cardiolipin synthase (EC 2.7.8.-), no gene assigned.
- 2 Phosphatidylglycerol (14-methyl-hexadecanoyl, anteiso-C17) <-> cardiolipin (14-methyl-hexadecanoyl, anteiso-C17) + Glycerol in the cytosol. anteisoheptadecanoyl-cardiolipin synthase (EC 2.7.8.-), no gene assigned.
- 2 Phosphatidylglycerol (15-methyl-hexadecanoyl, iso-C17) <-> cardiolipin (15-methyl-hexadecanoyl, iso-C17) + Glycerol in the cytosol. isoheptadecanoyl-cardiolipin synthase (EC 2.7.8.-), no gene assigned.
- CTP + H+ + 1,2-dioctadecanoyl-sn-glycerol 3-phosphate -> CDP-1,2-dioctadecanoylglycerol + Diphosphate in the cytosol. CDP-diacylglycerol synthetase (n-C18:0) (EC 2.7.7.41), encoded by Flavobacterium_cheniae_DSM_22462__.RAST.CDS.2429.
- CDP-1,2-dioctadecanoylglycerol + L-serine -> CMP + H+ + phosphatidylserine (dioctadecanoyl, n-C18:0) in the cytosol. Phosphatidylserine syntase (n-C18:0) (EC 2.7.8.8), encoded by Flavobacterium_cheniae_DSM_22462__.RAST.CDS.1910.
- H+ + phosphatidylserine (dioctadecanoyl, n-C18:0) -> CO2 + phosphatidylethanolamine (dioctadecanoyl, n-C18:0) in the cytosol. Phosphatidylserine decarboxylase (n-C18:0) (EC 4.1.1.65), encoded by Flavobacterium_cheniae_DSM_22462__.RAST.CDS.2430.
- 1-hexadecanoyl-sn-glycerol 3-phosphate + Palmitoyl-CoA (n-C16:0CoA) -> CoA + 1,2-dihexadecanoyl-sn-glycerol 3-phosphate in the cytosol. palmitoyl-1-acylglycerol-3-phosphate O-acyltransferase (EC 2.3.1.51), encoded by Flavobacterium_cheniae_DSM_22462__.RAST.CDS.1517 or Flavobacterium_cheniae_DSM_22462__.RAST.CDS.1463.
- CTP + H+ + 1,2-dihexadecanoyl-sn-glycerol 3-phosphate -> CDP-1,2-dihexadecanoylglycerol + Diphosphate in the cytosol. CDP-diacylglycerol synthetase (n-C16:0) (EC 2.7.7.41), encoded by Flavobacterium_cheniae_DSM_22462__.RAST.CDS.2429.
- CDP-1,2-dihexadecanoylglycerol + L-serine -> CMP + H+ + phosphatidylserine (dihexadecanoyl, n-C16:0) in the cytosol. Phosphatidylserine syntase (n-C16:0) (EC 2.7.8.8), encoded by Flavobacterium_cheniae_DSM_22462__.RAST.CDS.1910.
- H+ + phosphatidylserine (dihexadecanoyl, n-C16:0) -> CO2 + phosphatidylethanolamine (dihexadecanoyl, n-C16:0) in the cytosol. Phosphatidylserine decarboxylase (n-C16:0) (EC 4.1.1.65), encoded by Flavobacterium_cheniae_DSM_22462__.RAST.CDS.2430.
- 1-isotetradecanoyl-sn-glycerol 3-phosphate (12-methyl-tridecanoyl, iso-C14) + fa1coa,Iso-C14:0 CoA Isotetradecanoyl-CoA -> CoA + H+ + 1,2-diisotetradecanoyl-sn-glycerol 3-phosphate (12-methyl-tridecanoyl, iso-C14) in the cytosol. isotetradecanoyl-1-acylglycerol-3-phosphate O-acyltransferase (EC 2.3.1.51), encoded by Flavobacterium_cheniae_DSM_22462__.RAST.CDS.1463 or Flavobacterium_cheniae_DSM_22462__.RAST.CDS.1517.
- CTP + H+ + 1,2-diisotetradecanoyl-sn-glycerol 3-phosphate (12-methyl-tridecanoyl, iso-C14) -> CDP-1,2-diisotetradecanoylglycerol (12-methyl-tridecanoyl, iso-C14) + Diphosphate in the cytosol. isotetradecanoyl-phosphatidate cytidylyltransferase (EC 2.7.7.41), encoded by Flavobacterium_cheniae_DSM_22462__.RAST.CDS.2429.
- CDP-1,2-diisotetradecanoylglycerol (12-methyl-tridecanoyl, iso-C14) + L-serine -> CMP + H+ + Phosphatidylserine (12-methyl-tridecanoyl, iso-C14) in the cytosol. isotetradecanoyl-CDPdiacylglycerol-serine O-phosphatidyltransferase (EC 2.7.8.8), encoded by Flavobacterium_cheniae_DSM_22462__.RAST.CDS.1910.
- H+ + Phosphatidylserine (12-methyl-tridecanoyl, iso-C14) -> CO2 + Phosphatidylethanolamine (12-methyl-tridecanoyl, iso-C14) in the cytosol. isotetradecanoyl-phosphatidylserine decarboxylase (EC 4.1.1.65), encoded by Flavobacterium_cheniae_DSM_22462__.RAST.CDS.2430.
- 1-isopentadecanoyl-sn-glycerol 3-phosphate (13-methyl-tetradecanoyl, iso-C15) + fa3coa,Iso-C15:0 CoA Isopentadecanoyl-CoA -> CoA + H+ + 1,2-diisopentadecanoyl-sn-glycerol 3-phosphate (13-methyl-tetradecanoyl, iso-C15) in the cytosol. isopentadecanoyl-1-acylglycerol-3-phosphate O-acyltransferase (EC 2.3.1.51), encoded by Flavobacterium_cheniae_DSM_22462__.RAST.CDS.1517 or Flavobacterium_cheniae_DSM_22462__.RAST.CDS.1463.
- CTP + H+ + 1,2-diisopentadecanoyl-sn-glycerol 3-phosphate (13-methyl-tetradecanoyl, iso-C15) -> CDP-1,2-diisopentadecanoylglycerol (13-methyl-tetradecanoyl, iso-C15) + Diphosphate in the cytosol. isopentadecanoyl-phosphatidate cytidylyltransferase (EC 2.7.7.41), encoded by Flavobacterium_cheniae_DSM_22462__.RAST.CDS.2429.
- CDP-1,2-diisopentadecanoylglycerol (13-methyl-tetradecanoyl, iso-C15) + L-serine -> CMP + H+ + Phosphatidylserine (13-methyl-tetradecanoyl, iso-C15) in the cytosol. isopentadecanoyl-CDPdiacylglycerol-serine O-phosphatidyltransferase (EC 2.7.8.8), encoded by Flavobacterium_cheniae_DSM_22462__.RAST.CDS.1910.
- H+ + Phosphatidylserine (13-methyl-tetradecanoyl, iso-C15) -> CO2 + Phosphatidylethanolamine (13-methyl-tetradecanoyl, iso-C15) in the cytosol. isopentadecanoyl-phosphatidylserine decarboxylase (EC 4.1.1.65), encoded by Flavobacterium_cheniae_DSM_22462__.RAST.CDS.2430.
- 1-isoheptadecanoyl-sn-glycerol 3-phosphate (15-methyl-hexadecanoyl, iso-C17) + fa11coa, Iso-C17:0 CoA Isoheptadecanoyl-CoA -> CoA + 1,2-diisoheptadecanoyl-sn-glycerol 3-phosphate (15-methyl-hexadecanoyl, iso-C17) in the cytosol. isoheptadecanoyl-1-acylglycerol-3-phosphate O-acyltransferase (EC 2.3.1.51), encoded by Flavobacterium_cheniae_DSM_22462__.RAST.CDS.1463 or Flavobacterium_cheniae_DSM_22462__.RAST.CDS.1517.
- CTP + H+ + 1,2-diisoheptadecanoyl-sn-glycerol 3-phosphate (15-methyl-hexadecanoyl, iso-C17) -> CDP-1,2-diisoheptadecanoylglycerol (15-methyl-hexadecanoyl, iso-C17) + Diphosphate in the cytosol. isoheptadecanoyl-phosphatidate cytidylyltransferase (EC 2.7.7.41), encoded by Flavobacterium_cheniae_DSM_22462__.RAST.CDS.2429.
- CDP-1,2-diisoheptadecanoylglycerol (15-methyl-hexadecanoyl, iso-C17) + Glycerol 3-phosphate -> CMP + H+ + Phosphatidylglycerophosphate (15-methyl-hexadecanoyl, iso-C17) in the cytosol. isoheptadecanoyl-CDPdiacylglycerolsn-glycerol-3-phosphate 3-phosphatidyltransferase (EC 2.7.8.5), no gene assigned.
- H2O + Phosphatidylglycerophosphate (15-methyl-hexadecanoyl, iso-C17) -> Phosphatidylglycerol (15-methyl-hexadecanoyl, iso-C17) + phosphate in the cytosol. isoheptadecanoyl-Phosphatidylglycerophosphate phosphohydrolase (EC 3.1.3.27), no gene assigned.
- CDP-1,2-diisoheptadecanoylglycerol (15-methyl-hexadecanoyl, iso-C17) + L-serine -> CMP + H+ + Phosphatidylserine (15-methyl-hexadecanoyl, iso-C17) in the cytosol. isoheptadecanoyl-CDPdiacylglycerol-serine O-phosphatidyltransferase (EC 2.7.8.8), encoded by Flavobacterium_cheniae_DSM_22462__.RAST.CDS.1910.
- H+ + Phosphatidylserine (15-methyl-hexadecanoyl, iso-C17) -> CO2 + Phosphatidylethanolamine (15-methyl-hexadecanoyl, iso-C17) in the cytosol. isoheptadecanoyl-phosphatidylserine decarboxylase (EC 4.1.1.65), encoded by Flavobacterium_cheniae_DSM_22462__.RAST.CDS.2430.
- Glycerol 3-phosphate + fa11coa, Iso-C17:0 CoA Isoheptadecanoyl-CoA -> 1-isoheptadecanoyl-sn-glycerol 3-phosphate (15-methyl-hexadecanoyl, iso-C17) + CoA in the cytosol. isoheptadecanoyl-glycerol-3-phosphate O-acyltransferase (EC 2.3.1.15), no gene assigned.
- 1-isohexadecanoyl-sn-glycerol 3-phosphate (14-methyl-pentadecanoyl, iso-C16) + fa6coa,Iso-C16:0 CoA Isohexadecanoyl-CoA -> CoA + H+ + 1,2-diisohexadecanoyl-sn-glycerol 3-phosphate (14-methyl-pentadecanoyl, iso-C16) in the cytosol. isohexadecanoyl-1-acylglycerol-3-phosphate O-acyltransferase (EC 2.3.1.51), encoded by Flavobacterium_cheniae_DSM_22462__.RAST.CDS.1517 or Flavobacterium_cheniae_DSM_22462__.RAST.CDS.1463.
- CTP + H+ + 1,2-diisohexadecanoyl-sn-glycerol 3-phosphate (14-methyl-pentadecanoyl, iso-C16) -> CDP-1,2-diisohexadecanoylglycerol (14-methyl-pentadecanoyl, iso-C16) + Diphosphate in the cytosol. isohexadecanoyl-phosphatidate cytidylyltransferase (EC 2.7.7.41), encoded by Flavobacterium_cheniae_DSM_22462__.RAST.CDS.2429.
- CDP-1,2-diisohexadecanoylglycerol (14-methyl-pentadecanoyl, iso-C16) + L-serine -> CMP + H+ + Phosphatidylserine (14-methyl-pentadecanoyl, iso-C16) in the cytosol. isohexadecanoyl-CDPdiacylglycerol-serine O-phosphatidyltransferase (EC 2.7.8.8), encoded by Flavobacterium_cheniae_DSM_22462__.RAST.CDS.1910.
- H+ + Phosphatidylserine (14-methyl-pentadecanoyl, iso-C16) -> CO2 + Phosphatidylethanolamine (14-methyl-pentadecanoyl, iso-C16) in the cytosol. isohexadecanoyl-phosphatidylserine decarboxylase (EC 4.1.1.65), encoded by Flavobacterium_cheniae_DSM_22462__.RAST.CDS.2430.
- 1-anteisopentadecanoyl-sn-glycerol 3-phosphate (12-methyl-tetradecanoyl, anteiso-C15) + fa4coa,Anteiso-C15:0 CoA Anteisopentadecanoyl-CoA -> CoA + H+ + 1,2-dianteisopentadecanoyl-sn-glycerol 3-phosphate (12-methyl-tetradecanoyl, anteiso-C15) in the cytosol. anteisopentadecanoyl-1-acylglycerol-3-phosphate O-acyltransferase (EC 2.3.1.51), encoded by Flavobacterium_cheniae_DSM_22462__.RAST.CDS.1517 or Flavobacterium_cheniae_DSM_22462__.RAST.CDS.1463.
- CTP + H+ + 1,2-dianteisopentadecanoyl-sn-glycerol 3-phosphate (12-methyl-tetradecanoyl, anteiso-C15) -> CDP-1,2-dianteisopentadecanoylglycerol (12-methyl-tetradecanoyl, anteiso-C15) + Diphosphate in the cytosol. anteisopentadecanoyl-phosphatidate cytidylyltransferase (EC 2.7.7.41), encoded by Flavobacterium_cheniae_DSM_22462__.RAST.CDS.2429.
- CDP-1,2-dianteisopentadecanoylglycerol (12-methyl-tetradecanoyl, anteiso-C15) + L-serine -> CMP + H+ + Phosphatidylserine (12-methyl-tetradecanoyl, anteiso-C15) in the cytosol. anteisopentadecanoyl-CDPdiacylglycerol-serine O-phosphatidyltransferase (EC 2.7.8.8), encoded by Flavobacterium_cheniae_DSM_22462__.RAST.CDS.1910.
- H+ + Phosphatidylserine (12-methyl-tetradecanoyl, anteiso-C15) -> CO2 + Phosphatidylethanolamine (12-methyl-tetradecanoyl, anteiso-C15) in the cytosol. anteisopentadecanoyl-phosphatidylserine decarboxylase (EC 4.1.1.65), encoded by Flavobacterium_cheniae_DSM_22462__.RAST.CDS.2430.
- 1-anteisoheptadecanoyl-sn-glycerol 3-phosphate (14-methyl-hexadecanoyl, anteiso-C17) + fa12coa,Anteiso-C17:0 CoA Anteisoheptadecanoyl-CoA -> CoA + 1,2-dianteisoheptadecanoyl-sn-glycerol 3-phosphate (14-methyl-hexadecanoyl, anteiso-C17) in the cytosol. anteisoheptadecanoyl-1-acylglycerol-3-phosphate O-acyltransferase (EC 2.3.1.51), encoded by Flavobacterium_cheniae_DSM_22462__.RAST.CDS.1517 or Flavobacterium_cheniae_DSM_22462__.RAST.CDS.1463.
- CTP + H+ + 1,2-dianteisoheptadecanoyl-sn-glycerol 3-phosphate (14-methyl-hexadecanoyl, anteiso-C17) -> CDP-1,2-dianteisoheptadecanoylglycerol (14-methyl-hexadecanoyl, anteiso-C17) + Diphosphate in the cytosol. anteisoheptadecanoyl-phosphatidate cytidylyltransferase (EC 2.7.7.41), encoded by Flavobacterium_cheniae_DSM_22462__.RAST.CDS.2429.
- CDP-1,2-dianteisoheptadecanoylglycerol (14-methyl-hexadecanoyl, anteiso-C17) + Glycerol 3-phosphate -> CMP + H+ + Phosphatidylglycerophosphate (14-methyl-hexadecanoyl, anteiso-C17) in the cytosol. anteisoheptadecanoyl-CDPdiacylglycerolsn-glycerol-3-phosphate 3-phosphatidyltransferase (EC 2.7.8.5), no gene assigned.
- H2O + Phosphatidylglycerophosphate (14-methyl-hexadecanoyl, anteiso-C17) -> Phosphatidylglycerol (14-methyl-hexadecanoyl, anteiso-C17) + phosphate in the cytosol. anteisoheptadecanoyl-Phosphatidylglycerophosphate phosphohydrolase (EC 3.1.3.27), no gene assigned.
- CDP-1,2-dianteisoheptadecanoylglycerol (14-methyl-hexadecanoyl, anteiso-C17) + L-serine -> CMP + H+ + Phosphatidylserine (14-methyl-hexadecanoyl, anteiso-C17) in the cytosol. anteisoheptadecanoyl-CDPdiacylglycerol-serine O-phosphatidyltransferase (EC 2.7.8.8), encoded by Flavobacterium_cheniae_DSM_22462__.RAST.CDS.1910.
- H+ + Phosphatidylserine (14-methyl-hexadecanoyl, anteiso-C17) -> CO2 + Phosphatidylethanolamine (14-methyl-hexadecanoyl, anteiso-C17) in the cytosol. anteisoheptadecanoyl-phosphatidylserine decarboxylase (EC 4.1.1.65), encoded by Flavobacterium_cheniae_DSM_22462__.RAST.CDS.2430.
- fa12coa,Anteiso-C17:0 CoA Anteisoheptadecanoyl-CoA + Glycerol 3-phosphate -> 1-anteisoheptadecanoyl-sn-glycerol 3-phosphate (14-methyl-hexadecanoyl, anteiso-C17) + CoA in the cytosol. anteisoheptadecanoyl-glycerol-3-phosphate O-acyltransferase (EC 2.3.1.15), no gene assigned.
- CTP + H+ + 1,2-didodecanoyl-sn-glycerol 3-phosphate -> CDP-1,2-didodecanoylglycerol + Diphosphate in the cytosol. CDP-diacylglycerol synthetase (n-C12:0) (EC 2.7.7.41), encoded by Flavobacterium_cheniae_DSM_22462__.RAST.CDS.2429.
- CDP-1,2-didodecanoylglycerol + L-serine -> CMP + H+ + phosphatidylserine (didodecanoyl, n-C12:0) in the cytosol. Phosphatidylserine syntase (n-C12:0) (EC 2.7.8.8), encoded by Flavobacterium_cheniae_DSM_22462__.RAST.CDS.1910.
- H+ + phosphatidylserine (didodecanoyl, n-C12:0) -> CO2 + phosphatidylethanolamine (didodecanoyl, n-C12:0) in the cytosol. Phosphatidylserine decarboxylase (n-C12:0) (EC 4.1.1.65), encoded by Flavobacterium_cheniae_DSM_22462__.RAST.CDS.2430.
- 1-tetradecanoyl-sn-glycerol 3-phosphate + Myristoyl-ACP (n-C14:0ACP) -> acyl carrier protein + 1,2-ditetradecanoyl-sn-glycerol 3-phosphate in the cytosol. 1-tetradecanoyl-sn-glycerol 3-phosphate O-acyltransferase (n-C14:0) (EC 2.3.1.51), encoded by Flavobacterium_cheniae_DSM_22462__.RAST.CDS.1463 or Flavobacterium_cheniae_DSM_22462__.RAST.CDS.1517.
- 1-tetradec-7-enoyl-sn-glycerol 3-phosphate + cis-tetradec-7-enoyl-[acyl-carrier protein] (n-C14:1) -> acyl carrier protein + 1,2-ditetradec-7-enoyl-sn-glycerol 3-phosphate in the cytosol. 1-tetradec-7-enoyl-sn-glycerol 3-phosphate O-acyltransferase (n-C14:1) (EC 2.3.1.51), encoded by Flavobacterium_cheniae_DSM_22462__.RAST.CDS.1463 or Flavobacterium_cheniae_DSM_22462__.RAST.CDS.1517.
- CTP + H+ + 1,2-ditetradec-7-enoyl-sn-glycerol 3-phosphate -> CDP-1,2-ditetradec-7-enoylglycerol + Diphosphate in the cytosol. CDP-diacylglycerol synthetase (n-C14:1) (EC 2.7.7.41), encoded by Flavobacterium_cheniae_DSM_22462__.RAST.CDS.2429.
- CDP-1,2-ditetradec-7-enoylglycerol + L-serine -> CMP + H+ + phosphatidylserine (ditetradec-7-enoyl, n-C14:1) in the cytosol. Phosphatidylserine syntase (n-C14:1) (EC 2.7.8.8), encoded by Flavobacterium_cheniae_DSM_22462__.RAST.CDS.1910.
- H+ + phosphatidylserine (ditetradec-7-enoyl, n-C14:1) -> CO2 + phosphatidylethanolamine (ditetradec-7-enoyl, n-C14:1) in the cytosol. Phosphatidylserine decarboxylase (n-C14:1) (EC 4.1.1.65), encoded by Flavobacterium_cheniae_DSM_22462__.RAST.CDS.2430.
- 1-hexadecanoyl-sn-glycerol 3-phosphate + Palmitoyl-ACP (n-C16:0ACP) -> acyl carrier protein + 1,2-dihexadecanoyl-sn-glycerol 3-phosphate in the cytosol. 1-hexadecanoyl-sn-glycerol 3-phosphate O-acyltransferase (n-C16:0) (EC 2.3.1.51), encoded by Flavobacterium_cheniae_DSM_22462__.RAST.CDS.1517 or Flavobacterium_cheniae_DSM_22462__.RAST.CDS.1463.
- 1-hexadec-9-enoyl-sn-glycerol 3-phosphate + cis-hexadec-9-enoyl-[acyl-carrier protein] (n-C16:1) -> acyl carrier protein + 1,2-dihexadec-9-enoyl-sn-glycerol 3-phosphate in the cytosol. 1-hexadec-7-enoyl-sn-glycerol 3-phosphate O-acyltransferase (n-C16:1) (EC 2.3.1.51), encoded by Flavobacterium_cheniae_DSM_22462__.RAST.CDS.1517 or Flavobacterium_cheniae_DSM_22462__.RAST.CDS.1463.
- CTP + H+ + 1,2-dihexadec-9-enoyl-sn-glycerol 3-phosphate -> CDP-1,2-dihexadec-9-enoylglycerol + Diphosphate in the cytosol. CDP-diacylglycerol synthetase (n-C16:1) (EC 2.7.7.41), encoded by Flavobacterium_cheniae_DSM_22462__.RAST.CDS.2429.
- CDP-1,2-dihexadec-9-enoylglycerol + L-serine -> CMP + H+ + phosphatidylserine (dihexadec-9-enoyl, n-C16:1) in the cytosol. Phosphatidylserine syntase (n-C16:1) (EC 2.7.8.8), encoded by Flavobacterium_cheniae_DSM_22462__.RAST.CDS.1910.
- H+ + phosphatidylserine (dihexadec-9-enoyl, n-C16:1) -> CO2 + phosphatidylethanolamine (dihexadec-9enoyl, n-C16:1) in the cytosol. Phosphatidylserine decarboxylase (n-C16:1) (EC 4.1.1.65), encoded by Flavobacterium_cheniae_DSM_22462__.RAST.CDS.2430.
- 1-octadecanoyl-sn-glycerol 3-phosphate + Octadecanoyl-ACP (n-C18:0ACP) -> acyl carrier protein + 1,2-dioctadecanoyl-sn-glycerol 3-phosphate in the cytosol. 1-octadecanoyl-sn-glycerol 3-phosphate O-acyltransferase (n-C18:0) (EC 2.3.1.51), encoded by Flavobacterium_cheniae_DSM_22462__.RAST.CDS.1463 or Flavobacterium_cheniae_DSM_22462__.RAST.CDS.1517.
- 1-octadec-11-enoyl-sn-glycerol 3-phosphate + cis-octadec-11-enoyl-[acyl-carrier protein] (n-C18:1) -> acyl carrier protein + 1,2-dioctadec-11-enoyl-sn-glycerol 3-phosphate in the cytosol. 1-octadec-7-enoyl-sn-glycerol 3-phosphate O-acyltransferase (n-C18:1) (EC 2.3.1.51), encoded by Flavobacterium_cheniae_DSM_22462__.RAST.CDS.1517 or Flavobacterium_cheniae_DSM_22462__.RAST.CDS.1463.
- CTP + H+ + 1,2-dioctadec-11-enoyl-sn-glycerol 3-phosphate -> CDP-1,2-dioctadec-11-enoylglycerol + Diphosphate in the cytosol. CDP-diacylglycerol synthetase (n-C18:1) (EC 2.7.7.41), encoded by Flavobacterium_cheniae_DSM_22462__.RAST.CDS.2429.
- CDP-1,2-dioctadec-11-enoylglycerol + L-serine -> CMP + H+ + phosphatidylserine (dioctadec-11-enoyl, n-C18:1) in the cytosol. Phosphatidylserine syntase (n-C18:1) (EC 2.7.8.8), encoded by Flavobacterium_cheniae_DSM_22462__.RAST.CDS.1910.
- H+ + phosphatidylserine (dioctadec-11-enoyl, n-C18:1) -> CO2 + phosphatidylethanolamine (dioctadec-11-enoyl, n-C18:1) in the cytosol. Phosphatidylserine decarboxylase (n-C18:1) (EC 4.1.1.65), encoded by Flavobacterium_cheniae_DSM_22462__.RAST.CDS.2430.
- 1,2-Diacyl-sn-glycerol (didodecanoyl, n-C12:0) + ATP -> ADP + H+ + 1,2-didodecanoyl-sn-glycerol 3-phosphate in the cytosol. diacylglycerol kinase (n-C12:0) (EC 2.7.1.107), encoded by Flavobacterium_cheniae_DSM_22462__.RAST.CDS.683.
- 1,2-Diacyl-sn-glycerol (ditetradecanoyl, n-C14:0) + ATP -> ADP + H+ + 1,2-ditetradecanoyl-sn-glycerol 3-phosphate in the cytosol. diacylglycerol kinase (n-C14:0) (EC 2.7.1.107), encoded by Flavobacterium_cheniae_DSM_22462__.RAST.CDS.683.
- 1,2-Diacyl-sn-glycerol (ditetradec-7-enoyl, n-C14:1) + ATP -> ADP + H+ + 1,2-ditetradec-7-enoyl-sn-glycerol 3-phosphate in the cytosol. diacylglycerol kinase (n-C14:1) (EC 2.7.1.107), encoded by Flavobacterium_cheniae_DSM_22462__.RAST.CDS.683.
- 1,2-Diacyl-sn-glycerol (dihexadecanoyl, n-C16:0) + ATP -> ADP + H+ + 1,2-dihexadecanoyl-sn-glycerol 3-phosphate in the cytosol. diacylglycerol kinase (n-C16:0) (EC 2.7.1.107), encoded by Flavobacterium_cheniae_DSM_22462__.RAST.CDS.683.
- 1,2-Diacyl-sn-glycerol (dihexadec-9-enoyl, n-C16:1) + ATP -> ADP + H+ + 1,2-dihexadec-9-enoyl-sn-glycerol 3-phosphate in the cytosol. diacylglycerol kinase (n-C16:1) (EC 2.7.1.107), encoded by Flavobacterium_cheniae_DSM_22462__.RAST.CDS.683.
- 1,2-Diacyl-sn-glycerol (dioctadecanoyl, n-C18:0) + ATP -> ADP + H+ + 1,2-dioctadecanoyl-sn-glycerol 3-phosphate in the cytosol. diacylglycerol kinase (n-C18:0) (EC 2.7.1.107), encoded by Flavobacterium_cheniae_DSM_22462__.RAST.CDS.683.
- 1,2-Diacyl-sn-glycerol (dioctadec-11-enoyl, n-C18:1) + ATP -> ADP + H+ + 1,2-dioctadec-11-enoyl-sn-glycerol 3-phosphate in the cytosol. diacylglycerol kinase (n-C18:1) (EC 2.7.1.107), encoded by Flavobacterium_cheniae_DSM_22462__.RAST.CDS.683.
- Glycerol 3-phosphate + NAD+ <-> Dihydroxyacetone phosphate + H+ + NADH in the cytosol. Glycerol-3-Phosphate Dehydrogenase (NAD) (EC 1.1.1.94), encoded by Flavobacterium_cheniae_DSM_22462__.RAST.CDS.2164.
- Dihydroxyacetone phosphate + H2O -> glycerone + phosphate in the cytosol. Alkaline Phosphatase (EC 3.1.3.1), encoded by Flavobacterium_cheniae_DSM_22462__.RAST.CDS.1243 or Flavobacterium_cheniae_DSM_22462__.RAST.CDS.802 or Flavobacterium_cheniae_DSM_22462__.RAST.CDS.1697.
- Glycerol 3-phosphate + NADP+ -> Dihydroxyacetone phosphate + H+ + NADPH in the cytosol. glycerol-3-phosphate dehydrogenase (NADP) (EC 1.1.1.94), encoded by Flavobacterium_cheniae_DSM_22462__.RAST.CDS.2164.
- 1,2-Dianteisoheptadecanoyl-sn-glycerol + ATP -> ADP + H+ + 1,2-dianteisoheptadecanoyl-sn-glycerol 3-phosphate (14-methyl-hexadecanoyl, anteiso-C17) in the cytosol. anteisoheptadecanoyl-Diacylglycerol kinase (EC 2.7.1.107), encoded by Flavobacterium_cheniae_DSM_22462__.RAST.CDS.683.
- 1,2-Dianteisopentadecanoyl-sn-glycerol + ATP -> ADP + H+ + 1,2-dianteisopentadecanoyl-sn-glycerol 3-phosphate (12-methyl-tetradecanoyl, anteiso-C15) in the cytosol. anteisopentadecanoyl-Diacylglycerol kinase (EC 2.7.1.107), encoded by Flavobacterium_cheniae_DSM_22462__.RAST.CDS.683.
- 1,2-Diisoheptadecanoyl-sn-glycerol + ATP -> ADP + H+ + 1,2-diisoheptadecanoyl-sn-glycerol 3-phosphate (15-methyl-hexadecanoyl, iso-C17) in the cytosol. isoheptadecanoyl-Diacylglycerol kinase (EC 2.7.1.107), encoded by Flavobacterium_cheniae_DSM_22462__.RAST.CDS.683.
- 1,2-Diisohexadecanoyl-sn-glycerol + ATP -> ADP + H+ + 1,2-diisohexadecanoyl-sn-glycerol 3-phosphate (14-methyl-pentadecanoyl, iso-C16) in the cytosol. isohexadecanoyl-Diacylglycerol kinase (EC 2.7.1.107), encoded by Flavobacterium_cheniae_DSM_22462__.RAST.CDS.683.
- 1,2-Diisopentadecanoyl-sn-glycerol + ATP -> ADP + H+ + 1,2-diisopentadecanoyl-sn-glycerol 3-phosphate (13-methyl-tetradecanoyl, iso-C15) in the cytosol. isopentadecanoyl-Diacylglycerol kinase (EC 2.7.1.107), encoded by Flavobacterium_cheniae_DSM_22462__.RAST.CDS.683.
- 1,2-Diisotetradecanoyl-sn-glycerol + ATP -> ADP + H+ + 1,2-diisotetradecanoyl-sn-glycerol 3-phosphate (12-methyl-tridecanoyl, iso-C14) in the cytosol. isotetradecanoyl-Diacylglycerol kinase (EC 2.7.1.107), encoded by Flavobacterium_cheniae_DSM_22462__.RAST.CDS.683.

Genes: Flavobacterium_cheniae_DSM_22462__.RAST.CDS.1143, Flavobacterium_cheniae_DSM_22462__.RAST.CDS.1463, Flavobacterium_cheniae_DSM_22462__.RAST.CDS.1517, Flavobacterium_cheniae_DSM_22462__.RAST.CDS.1243, Flavobacterium_cheniae_DSM_22462__.RAST.CDS.802, Flavobacterium_cheniae_DSM_22462__.RAST.CDS.1697, Flavobacterium_cheniae_DSM_22462__.RAST.CDS.683, Flavobacterium_cheniae_DSM_22462__.RAST.CDS.2429, Flavobacterium_cheniae_DSM_22462__.RAST.CDS.2164, Flavobacterium_cheniae_DSM_22462__.RAST.CDS.2430, Flavobacterium_cheniae_DSM_22462__.RAST.CDS.1910

Subsystem: Glycerophospholipid metabolism